beta-Lactam resistance - Aerococcus urinaeequi
KEGG pathway aui01501
Organism: Aerococcus urinaeequi (Prokaryotes > Bacteria > Bacilli > Aerococcus)
Genes are placed on KEGG's reference pathway by orthology. The organism may not use every step.
Class: Human Diseases > Drug resistance: antimicrobial

The beta-lactam antibiotics are the most widely used group of antibiotics, which exert their effect by interfering with the structural crosslinking of peptidoglycans in bacterial cell walls. Over the past decades, a rapid increase in the number of beta-lactam-resistant clinical isolates is observed. Bacterial resistance to beta-lactam antibiotics can be achieved by any of the following strategies: producing inactivating enzymes called beta-lactamases, altering the beta-lactam targets of penicillin-binding proteins (PBPs), reducing transport of beta-lactams into the periplasmic space via changes in porins, and using the mechanisms for exclusion of beta-lactams by way of efflux pumps. Resistance may result from intrinsic properties of organisms, through gene mutations, and through plasmid- and transposon-specified genes.

Interactions and regulation (reference wiring, genes placed by orthology)
- Key: -> activation, -| inhibition, => induced expression, =| repressed expression, --- binding, -+- dissociation, ..> indirect effect, -/- lost interaction, ... state change.
- beta-Lactam antibiotics -| APT62_05735 [mrcA]; APT62_04205 [pbp1b]; APT62_07270 [pbp2A]
- beta-Lactam antibiotics -> APT62_05005 [oppA] group (APT62_05005 [oppA], APT62_05390 [oppA], APT62_05395 [oppA], APT62_07645 [oppA], APT62_05380 [oppB], APT62_05375 [oppC], APT62_05370 [oppD], APT62_07880 [oppD], APT62_05365 [oppF], APT62_07875 [oppF]) (indirect effect)
- APT62_05005 [oppA] group -> APT62_08530 [nagZ] (indirect effect)

Genes
- APT62_08530: beta-hexosaminidase [K01207; EC 3.2.1.52]
- APT62_05005: hypothetical protein [K15580]
- APT62_05390: peptide ABC transporter substrate-binding protein [K15580]
- APT62_05395: peptide ABC transporter substrate-binding protein [K15580]
- APT62_07645: ABC transporter substrate-binding protein [K15580]
- APT62_05380: peptide ABC transporter permease [K15581]
- APT62_05375: peptide ABC transporter permease [K15582]
- APT62_05370: peptide ABC transporter ATP-binding protein [K15583]
- APT62_07880: peptide ABC transporter ATP-binding protein [K15583]
- APT62_05365: peptide ABC transporter substrate-binding protein [K10823]
- APT62_07875: peptide ABC transporter ATP-binding protein [K10823]
- APT62_05735: penicillin-binding protein [K05366; EC 2.4.99.28, 3.4.16.4]
- APT62_04205: penicillin-binding protein [K03693]
- APT62_07270: penicillin-binding protein [K12555; EC 2.4.99.28, 3.4.16.4]
